Phytohormone action > brassinosteroid > perception and signal transduction > protein kinase (BIN2)
Gossypium hirsutum, MapMan bin assignment (PLAZA 5.0)

Identifier: 11.3.2.3
Parent bin: Phytohormone action > brassinosteroid > perception and signal transduction

Genes assigned to this bin (6):
Gohir.A06G199900, Gohir.A09G074600, Gohir.A09G074700, Gohir.D06G207200, Gohir.D09G074400, Gohir.D09G074501
